# RNA processing > messenger ribonucleoparticle (mRNP) export > TREX/THO mRNP trafficking complex > THO subcomplex > component THOC2/Tho2

Organism: Sorghum bicolor
Source: MapMan bin assignment (PLAZA 5.0)

Genes assigned to this bin (2):
- LOC8084169 (THO complex subunit 2)
- LOC8078728 (THO complex subunit 2)

Identifier: 16.10.1.1.2
Parent bin: RNA processing > messenger ribonucleoparticle (mRNP) export > TREX/THO mRNP trafficking complex > THO subcomplex
